One subsystem of EMBL GEMs Geodermatophilus amargosae DSM 46136, a genome-scale metabolic model of Geodermatophilus amargosae DSM 46136: 43 reactions and 2 genes.
The model file names no subsystems; reactions are grouped by the subsystem or pathway that their identifiers have in BiGG, VMH, KEGG or MetaCyc, so a group may be only a fragment of its pathway.

1. 3 hydroxyphenylacetic acid transport via diffusion extracellular to periplasm
   3 Hydroxyphenylacetic acid [extracellular space] <-> 3 Hydroxyphenylacetic acid [periplasm]
   Genes: WP_093578092.1

2. AMP transport via diffusion (extracellular to periplasm)
   AMP [extracellular space] <-> AMP [periplasm]

3. GlcNAc-anhMurNAc transport via diffusion (extracellular to periplasm)
   N-Acetyl-D-glucosamine(anhydrous)N-Acetylmuramic acid [extracellular space] <-> N-Acetyl-D-glucosamine(anhydrous)N-Acetylmuramic acid [periplasm]

4. L-arginine transport via diffusion (extracellular to periplasm)
   L-Arginine [extracellular space] <-> L-Arginine [periplasm]

5. L-Cysteinylglycine transport via diffusion (extracellular to periplasm)
   Cys-Gly [extracellular space] <-> Cys-Gly [periplasm]

6. CMP transport via diffusion (extracellular to periplasm)
   CMP [extracellular space] <-> CMP [periplasm]

7. Cobalt (Co+2) transport via diffusion (extracellular to periplasm)
   Co2+ [extracellular space] <-> Co2+ [periplasm]

8. L-carnitine transport via diffusion (extracellular to periplasm)
   L-Carnitine [extracellular space] <-> L-Carnitine [periplasm]

9. Cytosine transport via diffusion (extracellular to periplasm)
   Cytosine [extracellular space] <-> Cytosine [periplasm]

10. DAMP transport via diffusion (extracellular to periplasm)
   DAMP [extracellular space] <-> DAMP [periplasm]

11. D-arabinose transport via diffusion (extracellular to periplasm)
   D Arabinose [extracellular space] <-> D Arabinose [periplasm]
   Genes: WP_093578092.1

12. Decanoate transport via diffusion (extracellular to periplasm)
   Decanoate (n-C10:0) [extracellular space] <-> Decanoate (n-C10:0) [periplasm]

13. DCMP transport via diffusion (extracellular to periplasm)
   DCMP [extracellular space] <-> DCMP [periplasm]

14. DGMP transport via diffusion (extracellular to periplasm)
   DGMP [extracellular space] <-> DGMP [periplasm]

15. Deoxyguanosine transport via diffusion (extracellular to periplasm)
   Deoxyguanosine [extracellular space] <-> Deoxyguanosine [periplasm]

16. D-lactate transport via diffusion (extracellular to periplasm)
   D-Lactate [extracellular space] <-> D-Lactate [periplasm]

17. DTMP transport via diffusion (extracellular to periplasm)
   DTMP [extracellular space] <-> DTMP [periplasm]

18. Iron (II) transport via diffusion (extracellular to periplasm)
   Fe2+ [extracellular space] <-> Fe2+ [periplasm]

19. Glycero-3-phosphoethanolamine transport via diffusion (extracellular to periplasm)
   Sn-Glycero-3-phosphoethanolamine [extracellular space] <-> Sn-Glycero-3-phosphoethanolamine [periplasm]

20. Beta D-galactose transport via diffusion (extracellular to periplasm)
   Beta D-Galactose [extracellular space] <-> Beta D-Galactose [periplasm]

21. D-galactarte transport via diffusion (extracellular to periplasm)
   D-Galactarate [extracellular space] <-> D-Galactarate [periplasm]

22. Glucose transport via diffusion (extracellular to periplasm)
   D-Glucose [extracellular space] <-> D-Glucose [periplasm]

23. GMP transport via diffusion (extracellular to periplasm)
   GMP [extracellular space] <-> GMP [periplasm]

24. Guanosine transport via diffusion (extracellular to periplasm)
   Guanosine [extracellular space] <-> Guanosine [periplasm]

25. H2O transport via diffusion (extracellular to periplasm)
   H2O [extracellular space] <-> H2O [periplasm]
   Genes: WP_093579637.1 (can also be spontaneous)

26. L-isoleucine transport via diffusion (extracellular to periplasm)
   L-Isoleucine [extracellular space] <-> L-Isoleucine [periplasm]

27. IMP transport via diffusion (extracellular to periplasm)
   IMP [extracellular space] <-> IMP [periplasm]

28. Inositol transport via diffusion (extracellular to periplasm)
   Myo-Inositol [extracellular space] <-> Myo-Inositol [periplasm]

29. L-leucine transport via diffusion (extracellular to periplasm)
   L-Leucine [extracellular space] <-> L-Leucine [periplasm]

30. L-lysine transport via diffusion (extracellular to periplasm)
   L-Lysine [extracellular space] <-> L-Lysine [periplasm]

31. Ammonia transport via diffusion (extracellular to periplasm)
   Ammonium [extracellular space] <-> Ammonium [periplasm]
   Genes: none (spontaneous)

32. Octanoate transport via diffusion (extracellular to periplasm)
   Octanoate (n-C8:0) [extracellular space] <-> Octanoate (n-C8:0) [periplasm]

33. L-Prolinylglycine transport via diffusion (extracellular to periplasm)
   L-Prolinylglycine [extracellular space] <-> L-Prolinylglycine [periplasm]

34. Putrescine transport via diffusion (extracellular to periplasm)
   Putrescine [extracellular space] <-> Putrescine [periplasm]

35. Ribose transport via diffusion (extracellular to periplasm)
   D-Ribose [extracellular space] <-> D-Ribose [periplasm]

36. Shikimate transport via diffusion (extracellular to periplasm)
   Shikimate [extracellular space] <-> Shikimate [periplasm]

37. Succinate transport via diffusion (extracellular to periplasm)
   Succinate [extracellular space] <-> Succinate [periplasm]

38. L-threonine transport via diffusion (extracellular to periplasm)
   L-Threonine [extracellular space] <-> L-Threonine [periplasm]

39. UMP transport via diffusion (extracellular to periplasm)
   UMP [extracellular space] <-> UMP [periplasm]

40. Uracil transport via diffusion (extracellular to periplasm)
   Uracil [extracellular space] <-> Uracil [periplasm]

41. XMP transport via diffusion (extracellular to periplasm)
   Xanthosine 5'-phosphate [extracellular space] <-> Xanthosine 5'-phosphate [periplasm]

42. Xanthosine transport via diffusion (extracellular to periplasm)
   Xanthosine [extracellular space] <-> Xanthosine [periplasm]

43. Zinc (Zn+2) transport via diffusion (extracellular to periplasm)
   Zinc [extracellular space] <-> Zinc [periplasm]

Genes: WP_093578092.1, WP_093579637.1

Subsystem: Transport, Outer Membrane Porin